Organism: Pseudoduganella rivuli. Proteins placed by automatic annotation (unreviewed entries).

Sub-pathway: acetyl-CoA from acetate
Step 1 of 2: acetate kinase (EC 2.7.2.1). Genes: ackA (GJ700_12400, A0A7X2LRJ3)
  acetate + ATP = acetyl phosphate + ADP [RHEA:11352]

Pathway: acetyl-CoA biosynthesis (metabolic intermediate biosynthesis) in Pseudoduganella rivuli.
